L-isoleucine biosynthesis in Leptospira harrisiae

Class: Amino-acid biosynthesis. Proteins placed by automatic annotation (unreviewed entries).

Sub-pathway: 2-oxobutanoate from L-threonine
Step 1 of 1: threonine ammonia-lyase (EC 4.3.1.19). Genes: ilvA (CH364_06850, A0A2N0ANR4)
  L-threonine = 2-oxobutanoate + NH4(+) [RHEA:22108]

Sub-pathway: L-isoleucine from 2-oxobutanoate
Step 1 of 4: acetolactate synthase (EC 2.2.1.6). Genes: ilvB (CH364_12310, A0A2N0AII8), CH364_12305 (A0A2N0AIQ1), ilvB (CH364_02850, A0A2N0ALS8)
  2 pyruvate + H(+) = (2S)-2-acetolactate + CO2 [RHEA:25249]
Step 2 of 4: ketol-acid reductoisomerase (NADP(+)) (EC 1.1.1.86); ketol-acid reductoisomerase [NAD(P)(+)] (EC 1.1.1.383). Genes: ilvC (CH364_02430, A0A2N0ALK0)
  (2R)-2,3-dihydroxy-3-methylbutanoate + NADP(+) = (2S)-2-acetolactate + NADPH + H(+) [RHEA:22068]
  (2R,3R)-2,3-dihydroxy-3-methylpentanoate + NADP(+) = (S)-2-ethyl-2-hydroxy-3-oxobutanoate + NADPH + H(+) [RHEA:13493]
Step 3 of 4: dihydroxy-acid dehydratase (EC 4.2.1.9). Genes: ilvD (CH364_10025, A0A2N0AJ86)
  (2R)-2,3-dihydroxy-3-methylbutanoate = 3-methyl-2-oxobutanoate + H2O [RHEA:24809]
  (2R,3R)-2,3-dihydroxy-3-methylpentanoate = (S)-3-methyl-2-oxopentanoate + H2O [RHEA:27694]
Step 4 of 4: branched-chain-amino-acid transaminase (EC 2.6.1.42). Genes: ilvE (CH364_15155, A0A2N0AGW6)
  L-isoleucine + 2-oxoglutarate = (S)-3-methyl-2-oxopentanoate + L-glutamate [RHEA:24801]
  L-leucine + 2-oxoglutarate = 4-methyl-2-oxopentanoate + L-glutamate [RHEA:18321]
  L-valine + 2-oxoglutarate = 3-methyl-2-oxobutanoate + L-glutamate [RHEA:24813]
